Nitrate reduction (denitrification) in Aliiroseovarius crassostreae

Class: Nitrogen metabolism. Proteins placed by automatic annotation (unreviewed entries).

Sub-pathway: dinitrogen from nitrate
Step 4 of 4: nitrous-oxide reductase (EC 1.7.2.4). Genes: nosZ (AKJ29_05775, A0A0P7KLV0)
  N2 + 2 Fe(III)-[cytochrome c] + H2O = nitrous oxide + 2 Fe(II)-[cytochrome c] + 2 H(+) [RHEA:43108]
